Organism: Nyctereutes procyonoides. Proteins placed by automatic annotation (unreviewed entries).

Member: triacylglycerol lipase (EC 3.1.1.3); hormone-sensitive lipase (EC 3.1.1.79). Genes: NYPRO_LOCUS25367 (A0A811ZVC8)
  a triacylglycerol + H2O = a diacylglycerol + a fatty acid + H(+) [RHEA:12044]
  1-(9Z-octadecenoyl)-glycerol + H2O = glycerol + (9Z)-octadecenoate + H(+) [RHEA:38487]
  1,2,3-tri-(9Z-octadecenoyl)-glycerol + H2O = di-(9Z)-octadecenoylglycerol + (9Z)-octadecenoate + H(+) [RHEA:38575]
  1,2-di-(9Z-octadecenoyl)-glycerol + (9Z)-octadecenoate + H(+) = 1,2,3-tri-(9Z-octadecenoyl)-glycerol + H2O [RHEA:38379]
  2-(9Z-octadecenoyl)-glycerol + H2O = glycerol + (9Z)-octadecenoate + H(+) [RHEA:38491]
  2-(5Z,8Z,11Z,14Z-eicosatetraenoyl)-glycerol + H2O = glycerol + (5Z,8Z,11Z,14Z)-eicosatetraenoate + H(+) [RHEA:26132]
  1,2-di-(9Z-octadecenoyl)-glycerol + H2O = (9Z-octadecenoyl)-glycerol + (9Z)-octadecenoate + H(+) [RHEA:38455]
  1,2-di-(9Z-octadecenoyl)-sn-glycerol + H2O = (9Z-octadecenoyl)-glycerol + (9Z)-octadecenoate + H(+) [RHEA:39935]
  all-trans-retinyl hexadecanoate + H2O = all-trans-retinol + hexadecanoate + H(+) [RHEA:13933]
  a diacylglycerol + H2O = a monoacylglycerol + a fatty acid + H(+) [RHEA:32731]
  cholesteryl (9Z-octadecenoate) + H2O = cholesterol + (9Z)-octadecenoate + H(+) [RHEA:33875]
  2,3-di-(9Z)-octadecenoyl-sn-glycerol + H2O = 2-(9Z-octadecenoyl)-glycerol + (9Z)-octadecenoate + H(+) [RHEA:38383]
  1,2-di-(9Z-octadecenoyl)-glycerol + H2O = 2-(9Z-octadecenoyl)-glycerol + (9Z)-octadecenoate + H(+) [RHEA:38659]
  a monoacylglycerol + H2O = glycerol + a fatty acid + H(+) [RHEA:15245]
  1-O-hexadecyl-2-acetyl-sn-glycerol + H2O = 1-O-hexadecyl-sn-glycerol + acetate + H(+) [RHEA:38563]
  1,3-di-(9Z-octadecenoyl)-glycerol + H2O = 1-(9Z-octadecenoyl)-glycerol + (9Z)-octadecenoate + H(+) [RHEA:39939]

Pathway: triacylglycerol degradation (glycerolipid metabolism) in Nyctereutes procyonoides.
